One subsystem of EMBL GEMs Azospirillum thiophilum BV S, a genome-scale metabolic model of Azospirillum thiophilum BV S: 7 reactions and 10 genes.
The model file names no subsystems; reactions are grouped by the subsystem or pathway that their identifiers have in BiGG, VMH, KEGG or MetaCyc, so a group may be only a fragment of its pathway.

1. Isocitrate lyase, EC 4.1.3.1
   Isocitrate → Glyoxylate + Succinate  (cytosol)
   Genes: WP_045583683.1

2. Malate synthase, EC 2.3.3.9
   Acetyl-CoA + Glyoxylate + H2O → CoA + H+ + L-Malate  (cytosol)
   Genes: WP_045581107.1 or WP_045583240.1

3. Malic enzyme (NADP), EC 1.1.1.40
   L-Malate + NADP+ → CO2 + NADPH + Pyruvate  (cytosol)
   Genes: WP_045581347.1 or WP_045584531.1

4. Inorganic diphosphatase, EC 3.6.1.1
   H2O + Diphosphate → H+ + 2 Phosphate  (cytosol)
   Genes: WP_045580142.1 or WP_045580706.1 or WP_045581495.1

5. Inorganic triphosphatase, EC 3.6.1.25
   H2O + Inorganic triphosphate → H+ + Phosphate + Diphosphate  (cytosol)
   Genes: WP_045580142.1 or WP_045580706.1

6. Phosphoenolpyruvate carboxylase, EC 4.1.1.31
   CO2 + H2O + Phosphoenolpyruvate → H+ + Oxaloacetate + Phosphate  (cytosol)
   Genes: WP_045584963.1

7. Phosphoenolpyruvate carboxykinase, EC 4.1.1.49
   ATP + Oxaloacetate → ADP + CO2 + Phosphoenolpyruvate  (cytosol)
   Genes: WP_045581375.1

Subsystem: Anaplerotic Reactions